Lipoate biosynthesis in Antarcticibacterium flavum JB01H24

Genome GCF_006159205.1 (Bacteroidota); 3 of 3 orthologous groups present.

- LipA, Lipoate synthase (COG0320; EC 2.8.1.8): FHG64_RS13820 (WP_139066956.1, 290 aa)
  [[Fe-S] cluster scaffold protein carrying a second [4Fe-4S](2+) cluster] + N(6)-octanoyl-L-lysyl-[protein] + 2 oxidized [2Fe-2S]-[ferredoxin] + 2 S-adenosyl-L-methionine + 4 H(+) = [[Fe-S] cluster scaffold protein] + N(6)-[(R)-dihydrolipoyl]-L-lysyl-[protein] + 4 Fe(3+) + 2 hydrogen sulfide + 2 5'-deoxyadenosine + 2 L-methionine + 2 reduced [2Fe-2S]-[ferredoxin]
- LipB, Lipoate-protein ligase B (COG0321; EC 2.3.1.181): FHG64_RS07475 (WP_139065817.1, 236 aa)
  octanoyl-[ACP] + L-lysyl-[protein] = N(6)-octanoyl-L-lysyl-[protein] + holo-[ACP] + H(+)
- LplA, Lipoate-protein ligase A (COG0095; EC 6.3.1.20): FHG64_RS03480 (WP_139065103.1, 341 aa)
  L-lysyl-[lipoyl-carrier protein] + (R)-lipoate + ATP = N(6)-[(R)-lipoyl]-L-lysyl-[lipoyl-carrier protein] + AMP + diphosphate + H(+)
